Nitrotoluene degradation - Providencia lanzhouensis
KEGG pathway plaz00633
Organism: Providencia lanzhouensis (Prokaryotes > Bacteria > Enterobacteria > Providencia)
Derived from the reference map by orthology, which does not show that the pathway is active here.
Class: Metabolism > Xenobiotics biodegradation and metabolism

Reactions:
* Trinitrotoluene => 4-Hydroxylamino-2,6-dinitrotoluene. Trinitrotoluene + 2 NADPH + 2 H+ <=> 4-Hydroxylamino-2,6-dinitrotoluene + 2 NADP+ + H2O (R08014, EC 1.-.-.-). Catalysed by nitroreductase / dihydropteridine reductase: nfsB (ACIH2S_05145).
* 2,4-Diamino-6-nitrotoluene <=> 2,4-Diamino-6-hydroxylaminotoluene (R08034, EC 1.12.99.6). Catalysed by hydrogenase large subunit: hybC (ACIH2S_15900); hydrogenase small subunit: hybO (ACIH2S_15915).
* Trinitrotoluene => 4-Hydroxylamino-2,6-dinitrotoluene. Trinitrotoluene + 2 NADH + 2 H+ <=> 4-Hydroxylamino-2,6-dinitrotoluene + 2 NAD+ + H2O (R08017, EC 1.-.-.-). Catalysed by nitroreductase / dihydropteridine reductase: nfsB.
* Trinitrotoluene => 2-Hydroxylamino-4,6-dinitrotoluene. Trinitrotoluene + 2 NADH + 2 H+ <=> 2-Hydroxylamino-4,6-dinitrotoluene + 2 NAD+ + H2O (R08042, EC 1.-.-.-). Catalysed by nitroreductase / dihydropteridine reductase: nfsB.
